Organism: Notoacmeibacter marinus. Proteins placed by automatic annotation (unreviewed entries).

Sub-pathway: N-formimidoyl-L-glutamate from L-histidine
Step 1 of 3: histidine ammonia-lyase (EC 4.3.1.3). Genes: hutH (B7H23_01740, A0A231V0S9)
  L-histidine = trans-urocanate + NH4(+) [RHEA:21232]
Step 2 of 3: urocanate hydratase (EC 4.2.1.49). Genes: hutU (B7H23_01730, A0A231V2B2)
  4-imidazolone-5-propanoate = trans-urocanate + H2O [RHEA:13101]
Step 3 of 3: imidazolonepropionase (EC 3.5.2.7). Genes: hutI (B7H23_01745, A0A231V0J1)
  4-imidazolone-5-propanoate + H2O = N-formimidoyl-L-glutamate [RHEA:23660]

Pathway: L-histidine degradation into L-glutamate (amino-acid degradation) in Notoacmeibacter marinus.
